L-phenylalanine biosynthesis in Volvox carteri f. nagariensis

Class: Amino-acid biosynthesis. Proteins placed by automatic annotation (unreviewed entries).

Sub-pathway: phenylpyruvate from prephenate
Step 1 of 1: prephenate dehydratase (EC 4.2.1.51). Genes: VOLCADRAFT_102779 (D8TI03)
  prephenate + H(+) = 3-phenylpyruvate + CO2 + H2O [RHEA:21648]
